Citrate cycle (TCA cycle) - Pseudomonas serboccidentalis
KEGG pathway plis00020
Organism: Pseudomonas serboccidentalis (Prokaryotes > Bacteria > other Gammaproteobacteria > Pseudomonas)
Projected from a reference pathway through KEGG orthologs, so not all of it need apply to this organism.
Only part of this genome's gene assignments is listed here.
Class: Metabolism > Carbohydrate metabolism

[Citrate cycle, second carbon oxidation, 2-oxoglutarate => oxaloacetate (module M00011, complete in this genome)]
Step 1: 2-Oxoglutarate + Enzyme N6-(lipoyl)lysine => [Dihydrolipoyllysine-residue succinyltransferase] S-succinyldihydrolipoyllysine. Reaction R00621 then R03316 or R01700.
Step 2: [Dihydrolipoyllysine-residue succinyltransferase] S-succinyldihydrolipoyllysine <=> Succinyl-CoA + Enzyme N6-(dihydrolipoyl)lysine. Succinyl-CoA + Enzyme N6-(dihydrolipoyl)lysine <=> CoA + [Dihydrolipoyllysine-residue succinyltransferase] S-succinyldihydrolipoyllysine (R02570, EC 2.3.1.61). Catalysed by 2-oxoglutarate dehydrogenase E2 component (dihydrolipoamide succinyltransferase): odhB (NN484_18725).
Step 3: Enzyme N6-(dihydrolipoyl)lysine <=> Enzyme N6-(lipoyl)lysine. Enzyme N6-(dihydrolipoyl)lysine + NAD+ <=> Enzyme N6-(lipoyl)lysine + NADH + H+ (R07618, EC 1.8.1.4). Catalysed by dihydrolipoyl dehydrogenase: lpdA (NN484_06665), lpdA (NN484_18720), lpdA (NN484_21255).
Step 4: Succinyl-CoA <=> Succinate. ATP + Succinate + CoA <=> ADP + Orthophosphate + Succinyl-CoA (R00405, EC 6.2.1.5). Catalysed by succinyl-CoA synthetase alpha subunit: sucD (NN484_18710); succinyl-CoA synthetase beta subunit: sucC (NN484_18715).
Step 5: Succinate <=> Fumarate. Quinone + Succinate <=> Hydroquinone + Fumarate (R02164, EC 1.3.5.1). Catalysed by succinate dehydrogenase flavoprotein subunit: sdhA (NN484_18740); succinate dehydrogenase iron-sulfur subunit: NN484_18735; succinate dehydrogenase cytochrome b subunit: sdhC (NN484_18750); succinate dehydrogenase membrane anchor subunit: sdhD (NN484_18745).
Step 6: Fumarate <=> (S)-Malate. Reaction R01082.
Step 7: (S)-Malate => Oxaloacetate. (S)-Malate + Quinone <=> Oxaloacetate + Hydroquinone (R00361, EC 1.1.5.4). Catalysed by malate dehydrogenase (quinone): mqo (NN484_07750), mqo (NN484_25920).

[Pyruvate oxidation, pyruvate => acetyl-CoA (module M00307, complete in this genome)]
Step 1: Pyruvate + Thiamin diphosphate => 2-(alpha-Hydroxyethyl)thiamine diphosphate. Pyruvate + Thiamin diphosphate <=> 2-(alpha-Hydroxyethyl)thiamine diphosphate + CO2 (R00014, EC 1.2.4.1). Catalysed by pyruvate dehydrogenase E1 component: aceE (NN484_14585).
Step 2: 2-(alpha-Hydroxyethyl)thiamine diphosphate + Enzyme N6-(lipoyl)lysine <=> [Dihydrolipoyllysine-residue acetyltransferase] S-acetyldihydrolipoyllysine + Thiamin diphosphate (R03270, EC 1.2.4.1). Catalysed by pyruvate dehydrogenase E1 component: aceE.
Step 3: [Dihydrolipoyllysine-residue acetyltransferase] S-acetyldihydrolipoyllysine <=> Acetyl-CoA + Enzyme N6-(dihydrolipoyl)lysine. Acetyl-CoA + Enzyme N6-(dihydrolipoyl)lysine <=> CoA + [Dihydrolipoyllysine-residue acetyltransferase] S-acetyldihydrolipoyllysine (R02569, EC 2.3.1.12). Catalysed by pyruvate dehydrogenase E2 component (dihydrolipoyllysine-residue acetyltransferase): aceF (NN484_14580).
* Alternative to steps 1-3: Pyruvate => Acetyl-CoA. Pyruvate + CoA + NAD+ <=> Acetyl-CoA + CO2 + NADH + H+ (R00209, EC 1.2.1.104). Catalysed by pyruvate dehydrogenase E1 component: aceE; dihydrolipoyl dehydrogenase: lpdA; pyruvate dehydrogenase E2 component (dihydrolipoyllysine-residue acetyltransferase): aceF.
Step 4: Enzyme N6-(dihydrolipoyl)lysine <=> Enzyme N6-(lipoyl)lysine. Reaction R07618 (lpdA), as in step 3 of module M00011.

[Citrate cycle, first carbon oxidation, oxaloacetate => 2-oxoglutarate (module M00010, complete in this genome)]
Step 1: Oxaloacetate + Acetyl-CoA <=> Citrate. Citrate + CoA <=> Acetyl-CoA + H2O + Oxaloacetate (R00351, EC 2.3.3.1, 2.3.3.5). Catalysed by citrate synthase: gltA (NN484_18755); 2-methylcitrate synthase: prpC (NN484_10620).
Step 2: Citrate <=> Isocitrate. Citrate <=> cis-Aconitate + H2O (R01325, EC 4.2.1.3). Catalysed by aconitate hydratase 2 / 2-methylisocitrate dehydratase: acnB (NN484_23620); aconitate hydratase A / 2-methylisocitrate dehydratase: acnA (NN484_18415). Then: Isocitrate <=> cis-Aconitate + H2O (R01900, EC 4.2.1.3). Catalysed by aconitate hydratase 2 / 2-methylisocitrate dehydratase: acnB; aconitate hydratase A / 2-methylisocitrate dehydratase: acnA. Alternatively: Citrate <=> Isocitrate (R01324, EC 4.2.1.3). Catalysed by aconitate hydratase 2 / 2-methylisocitrate dehydratase: acnB; aconitate hydratase A / 2-methylisocitrate dehydratase: acnA.
Step 3: Isocitrate => 2-Oxoglutarate. Reaction R01899 then R00268 or R00267 or R00709.

[Further reactions]
* Pyruvate => Oxaloacetate. ATP + Pyruvate + HCO3- <=> ADP + Orthophosphate + Oxaloacetate (R00344, EC 6.4.1.1). Catalysed by pyruvate carboxylase subunit B: oadA (NN484_06485).

[Modules complete in this genome]
* Citrate cycle, first carbon oxidation, oxaloacetate => 2-oxoglutarate (M00010)
* Citrate cycle, second carbon oxidation, 2-oxoglutarate => oxaloacetate (M00011)
* Gluconeogenesis, oxaloacetate => fructose-6P (M00003)
* Pyruvate oxidation, pyruvate => acetyl-CoA (M00307)
* Methylcitrate cycle (M00982)
